Peroxisomal fatty acid beta-oxidation in Colletotrichum fioriniae PJ7

Class: Lipid metabolism. Proteins placed by automatic annotation (unreviewed entries).

Member: acyl-CoA oxidase (EC 1.3.3.6). Genes: CFIO01_11740 (A0A010Q8V7)
  a 2,3-saturated acyl-CoA + O2 = a (2E)-enoyl-CoA + H2O2 [RHEA:38959]
